L-methionine biosynthesis via de novo pathway in Micromonospora inaquosa

Class: Amino-acid biosynthesis. Proteins placed by automatic annotation (unreviewed entries).

Sub-pathway: L-homoserine from L-aspartate
Step 1 of 3: aspartate kinase (EC 2.7.2.4). Genes: DLJ59_29445 (A0A3N9W8V9)
  L-aspartate + ATP = 4-phospho-L-aspartate + ADP [RHEA:23776]
Step 2 of 3: aspartate-semialdehyde dehydrogenase (EC 1.2.1.11). Genes: asd (DLJ59_29440, A0A3N9W8R3), asd (DLJ59_15525, A0A3N9X4Y1)
  L-aspartate 4-semialdehyde + phosphate + NADP(+) = 4-phospho-L-aspartate + NADPH + H(+) [RHEA:24284]
Step 3 of 3: homoserine dehydrogenase (EC 1.1.1.3). Genes: DLJ59_32985 (A0A3N9W3T3)
  L-homoserine + NAD(+) = L-aspartate 4-semialdehyde + NADH + H(+) [RHEA:15757]
  L-homoserine + NADP(+) = L-aspartate 4-semialdehyde + NADPH + H(+) [RHEA:15761]

Sub-pathway: L-methionine from L-homocysteine (MetE route)
Step 1 of 1: 5-methyltetrahydropteroyltriglutamate--homocysteine S-methyltransferase (EC 2.1.1.14). Genes: metE (DLJ59_13450, A0A3N9WQ67)
  5-methyltetrahydropteroyltri-L-glutamate + L-homocysteine = tetrahydropteroyltri-L-glutamate + L-methionine [RHEA:21196]

Sub-pathway: L-methionine from L-homocysteine (MetH route)
Step 1 of 1: methionine synthase (EC 2.1.1.13). Genes: metH (DLJ59_29255, A0A3N9W8W2)
  (6S)-5-methyl-5,6,7,8-tetrahydrofolate + L-homocysteine = (6S)-5,6,7,8-tetrahydrofolate + L-methionine [RHEA:11172]
